Organism: Ziziphus jujuba
Source: PlantRegMap
Method: promoter motif matches that lie in conserved elements or pass the FunTFBS conservation filter

Targets with a functional binding site (FunTFBS) (14):
LOC107423164, LOC107424844, LOC107403461, LOC107428193, LOC107417634, LOC107429961, LOC107413136, LOC107419209, LOC107420880, LOC107423195, LOC107411270, LOC107403850, LOC107429756, LOC107425875

Targets with a motif in a conserved element (95):
LOC107405772, LOC107420753, LOC107432355, LOC107430836, LOC107429799, LOC107412816, LOC107421435, LOC107420752, LOC107415211, LOC107415321, LOC107415239, LOC107406429, LOC107430252, LOC107430194, LOC107426404, LOC107425774, LOC107415646, LOC107412761, LOC107419619, LOC107425438, LOC107416447, LOC107414281, LOC107414611, LOC107418402, LOC107405257,
LOC107423506, LOC107405210, LOC107407146, LOC107420845, LOC107430819, LOC107428957, LOC107429707, LOC107414614, LOC107411168, LOC107429020, LOC107431761, LOC107423100, LOC107411193, LOC107416045, LOC107406891, LOC107426411, LOC107404626, LOC107433578, LOC107421288, LOC107413935, LOC107424789, LOC107426461, LOC107432496, LOC107412289, LOC107424125,
LOC107422393, LOC107430006, LOC107411323, LOC107413249, LOC107407589, LOC107424911, LOC107423229, LOC107434106, LOC107433650, LOC107405555, LOC107428478, LOC107426219, LOC107425911, LOC107428588, LOC107417992, LOC107416761, LOC107427525, LOC107432572, LOC107413218, LOC107404242, LOC107422246, LOC107403642, LOC107432431, LOC107433670, LOC107424715,
LOC107424716, LOC107408434, LOC107421184, TRNAN-GUU, LOC107412092, LOC107428589, LOC107418143, LOC107431499, LOC107435311, LOC107423040, LOC107412177, LOC107406428, LOC107423616, LOC107429931, LOC107417134, TRNAD-GUC, TRNAA-UGC, LOC107422027, LOC107415009, LOC107425481

Regulon: LOC107424388 targets
Product: NAC domain-containing protein 37
